Organism: Thermosulfuriphilus ammonigenes. Proteins placed by automatic annotation (unreviewed entries).

Member: fructose-bisphosphatase (EC 3.1.3.11); fructose-bisphosphate aldolase (EC 4.1.2.13). Genes: fbp (G4V39_04895, A0A6G7PVN2)
  beta-D-fructose 1,6-bisphosphate + H2O = beta-D-fructose 6-phosphate + phosphate [RHEA:11064]
  beta-D-fructose 1,6-bisphosphate = D-glyceraldehyde 3-phosphate + dihydroxyacetone phosphate [RHEA:14729]
Member: pyruvate, water dikinase (EC 2.7.9.2). Genes: ppsA (G4V39_04710, A0A6G7PVK0), G4V39_08630 (A0A6G7PXE7), G4V39_08620 (A0A6G7PXI9)
  pyruvate + ATP + H2O = phosphoenolpyruvate + AMP + phosphate + 2 H(+) [RHEA:11364]
Member: triose-phosphate isomerase (EC 5.3.1.1). Genes: tpiA (G4V39_05405, A0A6G7PVU3)
  D-glyceraldehyde 3-phosphate = dihydroxyacetone phosphate [RHEA:18585]
Member: phosphoenolpyruvate carboxykinase (ATP) (EC 4.1.1.49). Genes: G4V39_06240 (A0A6G7PWF4)
  oxaloacetate + ATP = phosphoenolpyruvate + ADP + CO2 [RHEA:18617]

Pathway: gluconeogenesis (carbohydrate biosynthesis) in Thermosulfuriphilus ammonigenes.
